# Biotin metabolism - Porphyromonas crevioricanis
KEGG pathway pcre00780
Organism: Porphyromonas crevioricanis (Prokaryotes > Bacteria > Bacteroidota > Porphyromonas)
Genes are placed on KEGG's reference pathway by orthology. The organism may not use every step.
Class: Metabolism > Metabolism of cofactors and vitamins

[Biotin biosynthesis, pimeloyl-ACP/CoA => biotin (module M00123, complete in this genome)]
Step 1: Pimeloyl-[acyl-carrier protein] => 8-Amino-7-oxononanoate. Pimeloyl-[acyl-carrier protein] + L-Alanine <=> 8-Amino-7-oxononanoate + Acyl-carrier protein + CO2 (R10124, EC 2.3.1.47). Catalysed by 8-amino-7-oxononanoate synthase: bioF_2 (NCTC12858_01665), bioF_1 (NCTC12858_01197).
Step 2: New starting compound: Pimeloyl-CoA => 8-Amino-7-oxononanoate. Pimeloyl-CoA + L-Alanine <=> 8-Amino-7-oxononanoate + CoA + CO2 (R03210, EC 2.3.1.47). Catalysed by 8-amino-7-oxononanoate synthase: bioF_2, bioF_1.
Step 3: 8-Amino-7-oxononanoate => 7,8-Diaminononanoate. S-Adenosyl-L-methionine + 8-Amino-7-oxononanoate <=> S-Adenosyl-4-methylthio-2-oxobutanoate + 7,8-Diaminononanoate (R03231, EC 2.6.1.62). Catalysed by adenosylmethionine---8-amino-7-oxononanoate aminotransferase: bioA (NCTC12858_01664).
Step 4: 7,8-Diaminononanoate => Dethiobiotin. ATP + 7,8-Diaminononanoate + CO2 <=> ADP + Orthophosphate + Dethiobiotin (R03182, EC 6.3.3.3). Catalysed by dethiobiotin synthetase: bioD (NCTC12858_01130).
Step 5: Dethiobiotin => Biotin. Dethiobiotin + Sulfur donor + 2 S-Adenosyl-L-methionine + 2 e- + 2 H+ <=> Biotin + 2 L-Methionine + 2 5'-Deoxyadenosine (R01078, EC 2.8.1.6). Catalysed by biotin synthase: bioB (NCTC12858_01239).

[Pimeloyl-ACP biosynthesis, BioC-BioH pathway, malonyl-ACP => pimeloyl-ACP (module M00572, partly present)]
Step 1: Malonyl-[acyl-carrier protein] => Malonyl-[acp] methyl ester. S-Adenosyl-L-methionine + Malonyl-[acyl-carrier protein] <=> S-Adenosyl-L-homocysteine + Malonyl-[acp] methyl ester (R09543, EC 2.1.1.197). Catalysed by malonyl-CoA O-methyltransferase: bioC (NCTC12858_01667).
Step 2: Malonyl-[acp] methyl ester => 3-Ketoglutaryl-[acp] methyl ester. Malonyl-[acp] methyl ester + Malonyl-[acyl-carrier protein] <=> 3-Ketoglutaryl-[acp] methyl ester + CO2 + Acyl-carrier protein (R10115, EC 2.3.1.179). Catalysed by 3-oxoacyl-[acyl-carrier-protein] synthase II: fabF (NCTC12858_00410).
Step 3: 3-Ketoglutaryl-[acp] methyl ester => 3-Hydroxyglutaryl-[acp] methyl ester. 3-Ketoglutaryl-[acp] methyl ester + NADPH + H+ <=> 3-Hydroxyglutaryl-[acp] methyl ester + NADP+ (R10116, EC 1.1.1.100). Catalysed by 3-oxoacyl-[acyl-carrier protein] reductase: fabG_2 (NCTC12858_01260), fabG_1 (NCTC12858_00467).
Step 4: 3-Hydroxyglutaryl-[acp] methyl ester => Enoylglutaryl-[acp] methyl ester. Reaction R10117. No gene is listed for this step.
Step 5: Enoylglutaryl-[acp] methyl ester => Glutaryl-[acp] methyl ester. Reaction R10118. No gene is listed for this step.
Step 6: Glutaryl-[acp] methyl ester => 3-Ketopimeloyl-[acp] methyl ester. Glutaryl-[acp] methyl ester + Malonyl-[acyl-carrier protein] <=> 3-Ketopimeloyl-[acp] methyl ester + CO2 + Acyl-carrier protein (R10119, EC 2.3.1.179). Catalysed by 3-oxoacyl-[acyl-carrier-protein] synthase II: fabF.
Step 7: 3-Ketopimeloyl-[acp] methyl ester => 3-Hydroxypimeloyl-[acp] methyl ester. 3-Ketopimeloyl-[acp] methyl ester + NADPH + H+ <=> 3-Hydroxypimeloyl-[acp] methyl ester + NADP+ (R10120, EC 1.1.1.100). Catalysed by 3-oxoacyl-[acyl-carrier protein] reductase: fabG_2, fabG_1.
Step 8: 3-Hydroxypimeloyl-[acp] methyl ester => Enoylpimeloyl-[acp] methyl ester. Reaction R10121. No gene is listed for this step.
Step 9: Enoylpimeloyl-[acp] methyl ester => Pimeloyl-[acyl-carrier protein] methyl ester. Reaction R10122. No gene is listed for this step.
Step 10: Pimeloyl-[acyl-carrier protein] methyl ester => Pimeloyl-[acyl-carrier protein]. Pimeloyl-[acyl-carrier protein] methyl ester + H2O <=> Pimeloyl-[acyl-carrier protein] + Methanol (R09725, EC 3.1.1.85). Catalysed by pimeloyl-[acyl-carrier protein] methyl ester esterase: NCTC12858_01666.

[Further reactions]
8-Amino-7-(carboxyamino)nonanoate => Dethiobiotin. 8-Amino-7-(carboxyamino)nonanoate + ATP <=> Dethiobiotin + ADP + Orthophosphate (R12934, EC 6.3.3.3). Catalysed by dethiobiotin synthetase: bioD.
Biotin => Biotinyl-5'-AMP. ATP + Biotin <=> Diphosphate + Biotinyl-5'-AMP (R01074, EC 6.3.4.15). Catalysed by BirA family transcriptional regulator, biotin operon repressor / biotin---[acetyl-CoA-carboxylase] ligase: birA (NCTC12858_01587).
Biotinyl-5'-AMP => Holo-[carboxylase]. Biotinyl-5'-AMP + Apo-[carboxylase] <=> AMP + Holo-[carboxylase] (R05145, EC 6.3.4.15). Catalysed by BirA family transcriptional regulator, biotin operon repressor / biotin---[acetyl-CoA-carboxylase] ligase: birA.

[Modules complete in this genome]
Biotin biosynthesis, pimeloyl-ACP/CoA => biotin (M00123)
